A KEGG organism pathway
Organism: Bacillus freudenreichii (Prokaryotes > Bacteria > Bacilli > Bacillus)
Genes are placed on KEGG's reference pathway by orthology. The organism may not use every step.

Reaction sequence 1
1) L-Ornithine <=> L-Glutamate 5-semialdehyde. L-Ornithine + 2-Oxoglutarate <=> L-Glutamate 5-semialdehyde + L-Glutamate (R00667, EC 2.6.1.13). Catalysed by ornithine--oxo-acid transaminase: rocD (NCTC4823_01124).
2) L-Glutamate 5-semialdehyde <=> (S)-1-Pyrroline-5-carboxylate. L-Glutamate 5-semialdehyde <=> (S)-1-Pyrroline-5-carboxylate + H2O (R03314). Non-enzymatic.
3) (S)-1-Pyrroline-5-carboxylate <=> L-Proline. L-Proline + NAD+ <=> (S)-1-Pyrroline-5-carboxylate + NADH + H+ (R01248, EC 1.5.1.2). Catalysed by pyrroline-5-carboxylate reductase: proC (NCTC4823_01930). Alternatively: L-Proline + NADP+ <=> (S)-1-Pyrroline-5-carboxylate + NADPH + H+ (R01251, EC 1.5.1.2). Catalysed by pyrroline-5-carboxylate reductase: proC.
4) L-Proline => (S)-1-Pyrroline-5-carboxylate. L-Proline + Quinone <=> (S)-1-Pyrroline-5-carboxylate + Hydroquinone (R01253, EC 1.5.5.2). Catalysed by proline dehydrogenase: putA (NCTC4823_01055), ycgM (NCTC4823_03449).

Reaction sequence 2
1) L-Glutamate => L-Glutamyl 5-phosphate. ATP + L-Glutamate <=> ADP + L-Glutamyl 5-phosphate (R00239, EC 2.7.2.11). Catalysed by glutamate 5-kinase: proB (NCTC4823_02242).
2) L-Glutamyl 5-phosphate => L-Glutamate 5-semialdehyde. L-Glutamate 5-semialdehyde + Orthophosphate + NADP+ <=> L-Glutamyl 5-phosphate + NADPH + H+ (R03313, EC 1.2.1.41). Catalysed by glutamate-5-semialdehyde dehydrogenase: proA (NCTC4823_02241).
3) L-Glutamate 5-semialdehyde <=> (S)-1-Pyrroline-5-carboxylate. L-Glutamate 5-semialdehyde <=> (S)-1-Pyrroline-5-carboxylate + H2O (R03314). Non-enzymatic.
4) (S)-1-Pyrroline-5-carboxylate <=> L-Proline. Reaction R01251 (proC), as in step 3 of reaction sequence 1.

Further reactions
Agmatine => Putrescine. Agmatine + H2O <=> Putrescine + Urea (R01157, EC 3.5.3.11). Catalysed by agmatinase: speB_1 (NCTC4823_00191), speB_2 (NCTC4823_00799), speB_3 (NCTC4823_01047), gbh (NCTC4823_01050), speB_4 (NCTC4823_02231).
N4-Acetylaminobutanal => 4-Acetamidobutanoate. N4-Acetylaminobutanal + NAD+ + H2O <=> 4-Acetamidobutanoate + NADH + H+ (R05050, EC 1.2.1.3). Catalysed by aldehyde dehydrogenase (NAD+): calB (NCTC4823_00548), dhaS_2 (NCTC4823_02305), dhaS_3 (NCTC4823_03934).
gamma-L-Glutamylputrescine => gamma-Glutamyl-gamma-aminobutyraldehyde. gamma-L-Glutamylputrescine + H2O + Oxygen <=> gamma-Glutamyl-gamma-aminobutyraldehyde + Ammonia + Hydrogen peroxide (R07415, EC 1.4.3.-). Catalysed by gamma-glutamylputrescine oxidase: puuB_1 (NCTC4823_00284), puuB_3 (NCTC4823_03285), puuB_4 (NCTC4823_03406), puuB_5 (NCTC4823_03407).
L-Glutamate 5-semialdehyde => L-Glutamate. L-Glutamate 5-semialdehyde + NADP+ + H2O <=> L-Glutamate + NADPH + H+ (R13148, EC 1.2.1.88). Catalysed by 1-pyrroline-5-carboxylate dehydrogenase: rocA1_1 (NCTC4823_01123), rocA1_2 (NCTC4823_03450), rocA1_3 (NCTC4823_03693).
L-Arginine => L-Ornithine. L-Arginine + H2O <=> L-Ornithine + Urea (R00551, EC 3.5.3.1). Catalysed by arginase: argI (NCTC4823_04009).
N(omega)-Hydroxyarginine => Nitric oxide. 2 N(omega)-Hydroxyarginine + Reduced flavodoxin + 2 Oxygen <=> 2 L-Citrulline + 2 Nitric oxide + Oxidized flavodoxin + 2 H2O (R11713, EC 1.14.14.47). Catalysed by nitric-oxide synthase, bacterial: nos (NCTC4823_03517).
4-Guanidinobutanamide => 4-Guanidinobutanoate. 4-Guanidinobutanamide + H2O <=> 4-Guanidinobutanoate + Ammonia (R03180, EC 3.5.1.4). Catalysed by amidase: gatA_6 (NCTC4823_03039).
L-Arginine => N(omega)-Hydroxyarginine. 2 L-Arginine + 2 Reduced flavodoxin + 2 Oxygen <=> 2 N(omega)-Hydroxyarginine + 2 Oxidized flavodoxin + 2 H2O (R11712, EC 1.14.14.47). Catalysed by nitric-oxide synthase, bacterial: nos.
Agmatine => N-Carbamoylputrescine. Agmatine + H2O <=> N-Carbamoylputrescine + Ammonia (R01416, EC 3.5.3.12). Catalysed by agmatine deiminase: aguA (NCTC4823_03938).
4-Aminobutyraldehyde => 4-Aminobutanoate. 4-Aminobutyraldehyde + NADP+ + H2O <=> 4-Aminobutanoate + NADPH + H+ (R01986, EC 1.2.1.3). Catalysed by aldehyde dehydrogenase (NAD+): calB, dhaS_2, dhaS_3.
4-Aminobutyraldehyde => 4-Aminobutanoate. 4-Aminobutyraldehyde + NAD+ + H2O <=> 4-Aminobutanoate + NADH + H+ (R02549, EC 1.2.1.3). Catalysed by aldehyde dehydrogenase (NAD+): calB, dhaS_2, dhaS_3.
Putrescine => 4-Aminobutyraldehyde. Putrescine + Pyruvate <=> 4-Aminobutyraldehyde + L-Alanine (R08714, EC 2.6.1.113). Catalysed by putrescine---pyruvate transaminase: tpa_2 (NCTC4823_01105), tpa_3 (NCTC4823_01198), tpa_4 (NCTC4823_01346), tpa_7 (NCTC4823_03359), NCTC4823_03382, tpa_8 (NCTC4823_03935).
Creatinine <=> Creatine. Creatinine + H2O <=> Creatine (R01884, EC 3.5.2.10). Catalysed by creatinine amidohydrolase: crnA (NCTC4823_03840).
N-Methylhydantoin <=> N-Carbamoylsarcosine. ATP + N-Methylhydantoin + 2 H2O <=> ADP + Orthophosphate + N-Carbamoylsarcosine (R03187, EC 3.5.2.14). Catalysed by N-methylhydantoinase A: acxA_1 (NCTC4823_00524), acxA_2 (NCTC4823_00563), acxA_3 (NCTC4823_00572), acxA_5 (NCTC4823_03363); N-methylhydantoinase B: acxB_1 (NCTC4823_00525), acxB_2 (NCTC4823_00564), acxB_3 (NCTC4823_00573), acxB_5 (NCTC4823_03362).
L-Glutamate 5-semialdehyde => L-Glutamate. L-Glutamate 5-semialdehyde + NAD+ + H2O <=> L-Glutamate + NADH + H+ (R00245, EC 1.2.1.88). Catalysed by 1-pyrroline-5-carboxylate dehydrogenase: rocA1_1, rocA1_2, rocA1_3.
(S)-1-Pyrroline-5-carboxylate => L-Glutamate. (S)-1-Pyrroline-5-carboxylate + NAD+ + 2 H2O <=> L-Glutamate + NADH + H+ (R00707, EC 1.2.1.88). Catalysed by 1-pyrroline-5-carboxylate dehydrogenase: rocA1_1, rocA1_2, rocA1_3.
L-1-Pyrroline-3-hydroxy-5-carboxylate => Hydroxyproline. Hydroxyproline + NAD+ <=> L-1-Pyrroline-3-hydroxy-5-carboxylate + NADH + H+ (R03291, EC 1.5.1.2). Catalysed by pyrroline-5-carboxylate reductase: proC.
L-1-Pyrroline-3-hydroxy-5-carboxylate => Hydroxyproline. Hydroxyproline + NADP+ <=> L-1-Pyrroline-3-hydroxy-5-carboxylate + NADPH + H+ (R03293, EC 1.5.1.2). Catalysed by pyrroline-5-carboxylate reductase: proC.
L-4-Hydroxyglutamate semialdehyde => L-erythro-4-Hydroxyglutamate. L-erythro-4-Hydroxyglutamate + NADH + H+ <=> L-4-Hydroxyglutamate semialdehyde + NAD+ + H2O (R05051, EC 1.2.1.88). Catalysed by 1-pyrroline-5-carboxylate dehydrogenase: rocA1_1, rocA1_2, rocA1_3.
L-erythro-4-Hydroxyglutamate => (4R)-4-Hydroxy-2-oxoglutarate. L-erythro-4-Hydroxyglutamate + 2-Oxoglutarate <=> (4R)-4-Hydroxy-2-oxoglutarate + L-Glutamate (R05052, EC 2.6.1.1). Catalysed by aspartate aminotransferase: aspB_2 (NCTC4823_02057).
L-erythro-4-Hydroxyglutamate => (4R)-4-Hydroxy-2-oxoglutarate. D-Aspartate + (4R)-4-Hydroxy-2-oxoglutarate <=> Oxaloacetate + L-erythro-4-Hydroxyglutamate (R05053, EC 2.6.1.21). Catalysed by D-alanine transaminase: dat_1 (NCTC4823_01255).
L-1-Pyrroline-3-hydroxy-5-carboxylate => L-erythro-4-Hydroxyglutamate. L-1-Pyrroline-3-hydroxy-5-carboxylate + NAD+ + 2 H2O <=> L-erythro-4-Hydroxyglutamate + NADH + H+ (R04444, EC 1.2.1.88). Catalysed by 1-pyrroline-5-carboxylate dehydrogenase: rocA1_1, rocA1_2, rocA1_3.
L-1-Pyrroline-3-hydroxy-5-carboxylate => L-erythro-4-Hydroxyglutamate. L-1-Pyrroline-3-hydroxy-5-carboxylate + NADP+ + 2 H2O <=> L-erythro-4-Hydroxyglutamate + NADPH + H+ (R04445, EC 1.2.1.88). Catalysed by 1-pyrroline-5-carboxylate dehydrogenase: rocA1_1, rocA1_2, rocA1_3.

This pathway is Arginine and proline metabolism - Bacillus freudenreichii.
KEGG pathway bfd00330
Class: Metabolism > Amino acid metabolism

Modules complete in this genome
Proline biosynthesis, glutamate => proline (M00015)
Proline degradation, proline => glutamate (M00970)
Proline metabolism (M00972)
